Organism: Petunia axillaris
Source: MapMan bin assignment (PLAZA 5.0)

Genes assigned to this bin (1):
- Peaxi162Scf00266g00035

MapMan bin: Photosynthesis > photophosphorylation > cytochrome b6/f complex > assembly > CCB cytochrome b6 maturation system (system IV) > assembly factor (CCB4)
Identifier: 1.1.2.9.1.4
Parent bin: Photosynthesis > photophosphorylation > cytochrome b6/f complex > assembly > CCB cytochrome b6 maturation system (system IV)
